CTP biosynthesis via de novo pathway in Alistipes timonensis JC136

Class: Pyrimidine metabolism. Proteins placed by automatic annotation (unreviewed entries).

Sub-pathway: UDP from UMP (UMPK route)
Step 1 of 1: UMP kinase (EC 2.7.4.22). Genes: pyrH (SAMN05444145_1037, A0A1H4AGN1)
  UMP + ATP = UDP + ADP [RHEA:24400]

Sub-pathway: CTP from UDP
Step 2 of 2: CTP synthase (glutamine hydrolyzing) (EC 6.3.4.2). Genes: pyrG (SAMN05444145_109119, A0A1H4FAF4)
  UTP + L-glutamine + ATP + H2O = CTP + L-glutamate + ADP + phosphate + 2 H(+) [RHEA:26426]
  UTP + NH4(+) + ATP = CTP + ADP + phosphate + 2 H(+) [RHEA:16597]
  L-glutamine + H2O = L-glutamate + NH4(+) [RHEA:15889]
